One subsystem of 41447 (GEMsforTrophicLevels), a genome-scale metabolic model of Seriola dumerili: 19 reactions and 11 genes.

1. HMR_4715, EC 2.7.1.33, 2.7.1.34
   ATP + pantetheine => ADP + H+ + phosphopantetheine  (mitochondria)
   Genes: pank2 or pank4 or pank1a
   Evidence: PMID 13163064, 15105273, 15659606

2. HMR_4499, EC 3.1.4.14
   H+ + mitoApo-[ACP] + phosphopantetheine => H2O + mitoACP  (mitochondria)
   Evidence: PMID 5553404, 5671058

3. HMR_4734, EC 2.7.7.3
   ATP + H+ + phosphopantetheine => dephospho-CoA + PPi  (mitochondria)
   Genes: coasy
   Evidence: PMID 11923312, 11994049, 13163064, 15893380

4. HMR_4058, EC 2.7.1.24
   ATP + dephospho-CoA => ADP + CoA + H+  (mitochondria)
   Genes: coasy
   Evidence: PMID 11923312, 11994049, 13163064, 15893380

5. HMR_4718, EC 2.7.1.33
   ATP + pantothenate => ADP + D-4-phosphopantothenate + H+  (cytosol)
   Genes: pank2 or pank4 or pank1a
   Evidence: PMID 10625688, 11923312, 13630913, 15105273, 15659606, 15893380, 16040613, 17242360, 2995137, 2999132, 4337331, 7084227

6. HMR_4723, EC 6.3.2.5
   CTP + cysteine + D-4-phosphopantothenate => (R)-4-phosphopantothenoyl-cysteine + CMP + H+ + PPi  (cytosol)
   Genes: ppcs
   Evidence: PMID 11923312, 12906824, 15893380

7. HMR_4725, EC 4.1.1.36
   (R)-4-phosphopantothenoyl-cysteine + H+ => CO2 + phosphopantetheine  (cytosol)
   Genes: ppcdc
   Evidence: PMID 11923312, 13630913, 15893380, 4459135, 6061681

8. HMR_4727, EC 2.7.7.3
   ATP + H+ + phosphopantetheine <=> dephospho-CoA + PPi  (cytosol)
   Genes: coasy
   Evidence: PMID 11923312, 11994049, 13163064, 15893380

9. HMR_3871, EC 2.7.1.24
   ATP + dephospho-CoA => ADP + CoA + H+  (cytosol)
   Genes: coasy
   Evidence: PMID 11923312, 11994049, 13163064, 15893380

10. HMR_4732, EC 3.6.1.9
   dephospho-CoA + H2O => AMP + 2 H+ + phosphopantetheine  (cytosol)
   Genes: enpp1
   Evidence: PMID 11579996, 11946484

11. HMR_8792
   H2O + phosphopantetheine => pantetheine + Pi  (cytosol)

12. HMR_4714, EC 2.7.1.33, 2.7.1.34
   ATP + pantetheine => ADP + H+ + phosphopantetheine  (cytosol)
   Genes: pank2 or pank4 or pank1a
   Evidence: PMID 13163064, 15105273, 15659606

13. HMR_4730, EC 2.7.1.33
   (R)-4-phosphopantothenoyl-cysteine + ADP + H+ <=> ATP + N-pantothenoylcysteine  (cytosol)
   Genes: pank2 or pank4 or pank1a
   Evidence: PMID 10625688, 13630913, 15105273, 15659606, 16040613

14. HMR_4716, EC 4.1.1.30
   H+ + N-pantothenoylcysteine => CO2 + pantetheine  (cytosol)
   Genes: gcdh or gcdha
   Evidence: PMID 13163064

15. HMR_4731, EC 2.7.1.33
   (R)-4-phosphopantothenoyl-cysteine + ADP + H+ <=> ATP + N-pantothenoylcysteine  (mitochondria)
   Genes: pank2 or pank4 or pank1a
   Evidence: PMID 10625688, 13630913, 15105273, 15659606, 16040613

16. HMR_4733, EC 4.1.1.36
   (R)-4-phosphopantothenoyl-cysteine + H+ => CO2 + phosphopantetheine  (mitochondria)
   Genes: ppcdc
   Evidence: PMID 11923312, 13630913, 15893380, 4459135, 6061681

17. HMR_7731, EC 3.1.3.2
   CoA + H2O => dephospho-CoA + Pi  (lysosome)
   Genes: acp2

18. HMR_4498, EC 3.1.4.14
   [ACP] + H2O => apo-[ACP] + H+ + phosphopantetheine  (cytosol)
   Evidence: PMID 220505, 5671058

19. HMR_4500, EC 2.7.8.-
   apo-[ACP] + CoA => [ACP] + H+ + PAP  (cytosol)
   Genes: aasdhppt
   Evidence: PMID 12815048, 4561013

Genes: coasy, aasdhppt, pank2, pank4, pank1a, gcdh, gcdha, ppcs, ppcdc, enpp1, acp2

Subsystem: Pantothenate and CoA biosynthesis